Organism: Actinomadura logoneensis. Proteins placed by automatic annotation (unreviewed entries).

Member: N-acetylmuramic acid 6-phosphate etherase (EC 4.2.1.126). Genes: murQ (DZF91_15640, A0A372JLM4)
  N-acetyl-D-muramate 6-phosphate + H2O = N-acetyl-D-glucosamine 6-phosphate + (R)-lactate [RHEA:26410]

Pathway: N-acetylmuramate degradation (amino-sugar metabolism) in Actinomadura logoneensis.
